Organism: Manihot esculenta
Source: CassavaCyc table of unknown date (computationally predicted pathway/genome database)

Reaction steps:
1. 2 geranylgeranyl diphosphate => prephytoene diphosphate + diphosphate (EC 2.5.1.32)
   enzyme: prephytoene diphosphate synthase, encoded by Manes.01G124200, Manes.02G081700, Manes.03G084700
2. prephytoene diphosphate => 15-cis-phytoene + diphosphate (EC 2.5.1.32)
   enzyme: phytoene synthase, encoded by Manes.01G124200, Manes.02G081700, Manes.03G084700
3. 15-cis-phytoene + a plastoquinone => 15,9'-di-cis-phytofluene + a plastoquinol
   enzyme: 15-cis-phytoene desaturase, encoded by Manes.05G193700, Manes.16G135300
4. 15,9'-di-cis-phytofluene + a plastoquinone => 9,15,9'-tri-cis-ζ-carotene + a plastoquinol
   enzyme: 15-cis-phytoene desaturase, encoded by Manes.05G193700, Manes.16G135300
5. 9,15,9'-tri-cis-ζ-carotene <=> 9,9'-di-cis-ζ-carotene (EC 5.2.1.12; spontaneous)
   enzyme: "ζ-carotene isomerase", encoded by Manes.01G001200
6. 9,9'-di-cis-ζ-carotene + an electron-transfer quinone => 7,9,9'-cis-neurosporene + an electron-transfer quinol
   enzyme: "9,9'-di-cis-ζ-carotene desaturase", encoded by Manes.08G128100, Manes.09G155800
7. 7,9,9'-cis-neurosporene + an electron-transfer quinone => prolycopene + an electron-transfer quinol
   enzyme: "9,9′-dicis-ζ-carotene desaturase", encoded by Manes.08G128100, Manes.09G155800
8. prolycopene => all-trans-lycopene (EC 5.2.1.13)
   enzyme: prolycopene isomerase, encoded by Manes.07G025600, Manes.08G037100
9. all-trans-lycopene => γ-carotene (EC 5.5.1.19)
   enzyme: "lycopen β-monocyclase", encoded by Manes.09G008200
10. γ-carotene => β-carotene (EC 5.5.1.19)
   no enzyme is linked to this step in the database
11. β-carotene + dioxygen + 2 reduced ferredoxin [iron-sulfur] cluster + 2 H+ => β-cryptoxanthin + H2O + 2 oxidized ferredoxin [iron-sulfur] cluster (EC 1.14.99.-)
   enzyme: "/β-carotene 3-hydroxylase", encoded by Manes.02G018300, Manes.06G152200
12. β-cryptoxanthin + dioxygen + 2 reduced ferredoxin [iron-sulfur] cluster + 2 H+ => zeaxanthin + H2O + 2 oxidized ferredoxin [iron-sulfur] cluster (EC 1.14.99.-)
   enzyme: "β-cryptoxanthin 3'-hydroxylase", encoded by Manes.02G018300, Manes.06G152200
13. H+ + antheraxanthin + L-ascorbate => zeaxanthin + dehydroascorbate + H2O (EC 1.10.99.3)
   enzyme: violaxanthin de-epoxidase, encoded by Manes.09G144600, Manes.12G144300
   follows step 14
14. zeaxanthin + 2 reduced ferredoxin [iron-sulfur] cluster + 2 H+ + dioxygen => antheraxanthin + 2 oxidized ferredoxin [iron-sulfur] cluster + H2O (EC 1.14.13.90)
   enzyme: zeaxanthin epoxidase, encoded by Manes.09G111800, Manes.10G150700, Manes.13G124100, Manes.14G141400, Manes.15G074100, Manes.S098300
15. H+ + violaxanthin + L-ascorbate => antheraxanthin + dehydroascorbate + H2O (EC 1.10.99.3)
   enzyme: violaxanthin de-epoxidase, encoded by Manes.09G144600, Manes.12G144300
   follows step 16
16. antheraxanthin + 2 reduced ferredoxin [iron-sulfur] cluster + 2 H+ + dioxygen => violaxanthin + 2 oxidized ferredoxin [iron-sulfur] cluster + H2O (EC 1.14.13.90)
   enzyme: antheraxanthin epoxidase, encoded by Manes.09G111800, Manes.10G150700, Manes.13G124100, Manes.14G141400, Manes.15G074100, Manes.S098300
   follows step 14
17. all-trans-lycopene => δ-carotene (EC 5.5.1.18)
   enzyme: "trans-lycopene ε-cyclase", encoded by Manes.16G099600
18. δ-carotene => α-carotene (EC 5.5.1.19)
   no enzyme is linked to this step in the database
19. H+ + α-carotene + NADPH + dioxygen => zeinoxanthin + NADP+ + H2O (EC 1.14.99)
   enzyme: "β-ring hydroxylase", encoded by Manes.09G183600
20. zeinoxanthin + a reduced [NADPH-hemoprotein reductase] + dioxygen => lutein + an oxidized [NADPH-hemoprotein reductase] + H2O (EC 1.14.14.158)
   enzyme: "zeinoxanthin ε-monooxygenase", encoded by Manes.08G016300, Manes.09G075500

Genes (25): Manes.01G124200, Manes.02G081700, Manes.03G084700, Manes.05G193700, Manes.16G135300, Manes.01G001200, Manes.08G128100, Manes.09G155800, Manes.07G025600, Manes.08G037100, Manes.09G008200, Manes.02G018300, Manes.06G152200, Manes.09G144600, Manes.12G144300, Manes.09G111800, Manes.10G150700, Manes.13G124100, Manes.14G141400, Manes.15G074100, Manes.S098300, Manes.16G099600, Manes.09G183600, Manes.08G016300, Manes.09G075500

Pathway name: superpathway of carotenoid biosynthesis in plants

Identifier: CAROTENOID-PWY
Pathway class: Carotenoid Biosynthesis
Sub-pathways: violaxanthin, antheraxanthin and zeaxanthin interconversion; trans-lycopene biosynthesis II (oxygenic phototrophs and green sulfur bacteria); zeaxanthin biosynthesis; lutein biosynthesis; "δ-carotene biosynthesis"; "β-carotene biosynthesis"
Linked pathways: geranylgeranyl diphosphate -> geranylgeranyl diphosphate biosynthesis; δ-carotene -> lactucaxanthin biosynthesis; trans-neoxanthin -> abscisic acid biosynthesis
Evidence in the reference record: computational

Summary (from the reference record of this pathway):
General information: Carotenoids with cyclic ends are integral constituents of plants, algae and cyanobacteria photosynthetic reaction centers. Animals, including humans, cannot synthesize carotenoids, although they are an essential source of retinoids and vitamin A. These isoprenoids pigments are lipid-soluble and are involved in a variety of functions including: protection against photooxidative stress through energy-dissipation of excess light absorbed by the antenna pigments; light-harvest for photosynthesis; the prominent lutein, as well as zeaxanthin, are involved in the reduction of cataract and macular degeneration; others are exploited as coloring agents in flowers and fruits to attract pollinators (and in industry as food colorant) and agents of seed dispersal; finally they are precursors for the plant growth hormone abscisic acid and vitamin A (for a succinct review of the applications of carotenoids, see [PMID 15012246]). Carotenoids are C40 isoprenoids which consist of eight isoprene units and can be divided in two major groups: carotene and xanthophylls. Carotenes are linear or cyclized hydrocarbons such as lycopene, α-carotene and β-carotene. Xanthophylls are oxygenated derivatives (epoxy, keto or hydroxyl groups) of carotenes; for example: lutein, zeaxanthin. The carotenoid composition varies from species to species; the concentration and composition of xanthophylls are affected by light intensity and the accumulation of specific carotenoids in fruit and flower chromoplasts is a highly, developmentally regulated process [PMID 12232210, 8485401]. Important carotenoids variations are observed during fruit ripening (for review, see [PMID 10205893]). Higher plant chloroplasts typically accumulate lutein, β-carotene, violaxanthin and neoxanthin in the thylakoid membrane-bound photosystems [PMID 1885603]. β-Carotene is generally found in the reaction center where it plays a critical photoprotective role by quenching triplet chlorophyll and singlet oxygen, and can undergo rapid degradation during photooxidation. Adjacent to the reaction centers, in the core complex proteins, β-carotene and lutein can be found [PMID 1885603, 8444169]. Finally, the surrounding antenna complexes contain xanthophylls (lutein, violaxanthin and neoxanthin) [PMID 1885603, 8444169]. In the chromoplasts of ripening fruits and flower petals, and in the chloroplasts of senescing leaves, the carotenoids are found in membranes or in oil bodies or other structures within the stroma. This pathway: The carotenoid pigments are synthesized in the plastids of plants where it is derived from the pathways of isoprenoid biosynthesis (for review, see [PMID 15012246]). More specifically, the first committed step of carotenoid biosynthesis is that of the formation of phytoene from geranylgeranyl diphosphate, obtained from the superpathway of geranylgeranyl diphosphate biosynthesis II (via MEP). This conversion is in fact a two-step reaction catalyzed by the enzyme phytoene synthase. Phytoene then undergoes a series of four desaturation reactions leading to the formation of all-trans-lycopene via all-trans phytofluene, all-trans-ζ-carotene, all-trans neurosporene. Although the desaturation steps use all-trans compounds in bacteria, plants accumulate small amounts of cis-carotenes indicative of additional cis-to-trans isomerization steps (see note below). An important branch-point in the biosynthesis of carotenoids lies in the cyclization of the linear, pink all-trans-lycopene into carotenes with all-β-, all-ε- or mixed β and ε rings. Carotenoids with two ε rings are, however, rarely observed in plants and algae, and, when detected, are usually found in trace amounts; lettuce is a rare example of plants known to accumulate substantial amounts of bicyclic ε ring carotenoids (see lactucaxanthin biosynthesis). The cyclization reaction are catalyzed by lycopene β- or ε-cyclases. These cyclases all share an amino acid sequence signature that is conserved in those enzymes and binds dinucleotides such as FAD and NADP [PMID 8837512], but otherwise share little resemblance. The formation of α-carotene from lycopene is likely to proceed by the addition of a β-ring to δ-carotene. The alternative route (addition of an ε-ring to γ-carotene) appears unlikely as the ε-cyclase does not seem to be able to add a second ε ring to the monocyclic δ-carotene [PMID 8837512]. Finally, the carotenes are oxygenated in various ways (hydroxylation, epoxydation, de-epoxidation) to form xanthophylls which comprise most of the carotenoid pigments in the thylakoid membrane of plants. Hydroxylations play an important role in the oxygenation of carotenes and are catalyzed by hydroxylases acting specifically onto β or ε rings. It has been postulated that the regulation of ε-cyclase, possibly through control of gene expression, determines xanthophylls composition in leaves and other plant tissues, since its products (δ-carotene) is destined to the α-carotene branch [PMID 10205893]. In photosynthetic tissues, carotenoids generally occur as their stable trans configuration. For neoxanthin, however, it would appear that the 9'-cis isomer: 9'-cis-neoxanthin, is favored in photosynthetic tissues, while trans-neoxanthin preferentially accumulates in non-photosynthetic plant tissues or plants grown in the dark or under low light conditions [PMID 11029576]. It has been postulated that a Δ9'-neoxanthin isomerase may exist in spinach [PMID 10725601]; moreover, while both isomers were detected during the characterization of the tomato neoxanthin synthase, the authors deemed the isomerization unlikely to be due to the activity of the enzyme per se [PMID 11029576]. Important note on cis-to-trans isomerization for plants carotenoid biosynthesis: The carotenoid biosynthesis pathway is shown here with all its compounds in their trans configuration. Recent data suggests, however, that carotenoid biosynthesis in plants proceeds via the cis-to-trans isomerization of various carotenes during the desaturation process [PMID 11884678, 11884677, 15557094]. A number of plant enzyme with carotenoid isomerase activity have been described that can catalyze various cis-to-trans isomerization reactions exemplified by: prolycopene => all-trans-lycopene.
